Regulon: Kalax.0103s0068 targets (part 2 of 3)
Species: Kalanchoe marnieriana
Database: PlantRegMap
Method: promoter scan with the factor's binding motif, no further support

Genes with the motif in their promoter, continued:
Kalax.0321s0038, Kalax.0218s0038, Kalax.0341s0001, Kalax.0241s0070, Kalax.0023s0093, Kalax.0060s0073, Kalax.0379s0015, Kalax.0344s0009, Kalax.0136s0003, Kalax.0067s0045, Kalax.0458s0026, Kalax.1199s0002, Kalax.0211s0012, Kalax.0100s0014, Kalax.1307s0003, Kalax.0015s0091, Kalax.0189s0050, Kalax.0027s0129, Kalax.0066s0025, Kalax.0882s0003, Kalax.0190s0031, Kalax.0132s0088, Kalax.0283s0058, Kalax.1093s0003, Kalax.1319s0008,
Kalax.0268s0044, Kalax.0021s0132, Kalax.0908s0003, Kalax.0022s0137, Kalax.0022s0150, Kalax.0177s0039, Kalax.0231s0055, Kalax.0150s0014, Kalax.0031s0063, Kalax.0117s0004, Kalax.0670s0019, Kalax.0029s0076, Kalax.0014s0106, Kalax.0797s0005, Kalax.0847s0019, Kalax.0589s0001, Kalax.0174s0035, Kalax.0081s0012, Kalax.0226s0013, Kalax.0379s0018, Kalax.0925s0005, Kalax.0006s0123, Kalax.0158s0056, Kalax.0063s0026, Kalax.0054s0046,
Kalax.0354s0040, Kalax.0833s0006, Kalax.1219s0010, Kalax.0059s0044, Kalax.0298s0058, Kalax.0842s0009, Kalax.0229s0010, Kalax.0835s0009, Kalax.0677s0013, Kalax.0491s0003, Kalax.0012s0011, Kalax.0241s0044, Kalax.1183s0005, Kalax.0393s0020, Kalax.1083s0003, Kalax.0068s0084, Kalax.0019s0093, Kalax.0218s0035, Kalax.0374s0006, Kalax.0047s0092, Kalax.0104s0058, Kalax.0544s0037, Kalax.0008s0013, Kalax.0053s0133, Kalax.0543s0022,
Kalax.0756s0005, Kalax.0056s0134, Kalax.0255s0008, Kalax.0364s0002, Kalax.0159s0055, Kalax.0001s0149, Kalax.0385s0042, Kalax.0160s0031, Kalax.0065s0050, Kalax.2342s0001, Kalax.0347s0048, Kalax.0288s0012, Kalax.0033s0078, Kalax.0222s0024, Kalax.1118s0006, Kalax.1202s0002, Kalax.0246s0027, Kalax.0466s0020, Kalax.0855s0007, Kalax.0029s0164, Kalax.0346s0037, Kalax.0308s0035, Kalax.1320s0002, Kalax.1457s0009, Kalax.0183s0049,
Kalax.1042s0006, Kalax.1090s0002, Kalax.0863s0002, Kalax.0164s0052, Kalax.0989s0004, Kalax.0623s0014, Kalax.0167s0017, Kalax.0104s0045, Kalax.0616s0006, Kalax.0103s0092, Kalax.0883s0003, Kalax.0061s0005, Kalax.0760s0015, Kalax.0199s0066, Kalax.0366s0032, Kalax.0122s0062, Kalax.0344s0013, Kalax.0159s0036, Kalax.0233s0040, Kalax.0393s0032, Kalax.0693s0006, Kalax.0033s0139, Kalax.0956s0009, Kalax.0260s0016, Kalax.0174s0008,
Kalax.0983s0008, Kalax.0702s0009, Kalax.0588s0022, Kalax.0492s0024, Kalax.0038s0037, Kalax.0810s0026, Kalax.0300s0034, Kalax.0487s0034, Kalax.0058s0031, Kalax.0544s0040, Kalax.0023s0043, Kalax.0055s0034, Kalax.0481s0018, Kalax.0607s0005, Kalax.0293s0012, Kalax.0146s0033, Kalax.0621s0010, Kalax.0071s0070, Kalax.0201s0058, Kalax.0013s0179, Kalax.1135s0003, Kalax.0159s0035, Kalax.1414s0002, Kalax.0105s0011, Kalax.0596s0036,
Kalax.0230s0040, Kalax.0205s0010, Kalax.0192s0032, Kalax.0326s0005, Kalax.0130s0063, Kalax.0173s0011, Kalax.0021s0101, Kalax.0091s0004, Kalax.0141s0072, Kalax.0682s0019, Kalax.1131s0006, Kalax.0038s0128, Kalax.0130s0002, Kalax.0457s0037, Kalax.0218s0010, Kalax.0122s0001, Kalax.0130s0075, Kalax.0051s0118, Kalax.0277s0065, Kalax.0111s0082, Kalax.0196s0039, Kalax.0135s0018, Kalax.0093s0058, Kalax.0022s0146, Kalax.0226s0019,
Kalax.0028s0155, Kalax.0017s0220, Kalax.0130s0100, Kalax.0026s0177, Kalax.0810s0008, Kalax.0573s0015, Kalax.0104s0065, Kalax.0095s0020, Kalax.0279s0016, Kalax.0544s0030, Kalax.0082s0055, Kalax.0811s0008, Kalax.0436s0014, Kalax.0104s0053, Kalax.0164s0049, Kalax.0514s0015, Kalax.0047s0074, Kalax.0308s0028, Kalax.0034s0160, Kalax.0093s0022, Kalax.0346s0036, Kalax.0475s0016, Kalax.0011s0172, Kalax.0451s0059, Kalax.0279s0002,
Kalax.0397s0031, Kalax.0156s0078, Kalax.0594s0002, Kalax.0254s0034, Kalax.1200s0002, Kalax.1119s0004, Kalax.0150s0052, Kalax.0051s0117, Kalax.1031s0014, Kalax.0913s0009, Kalax.0543s0024, Kalax.1667s0003, Kalax.0415s0007, Kalax.0779s0008, Kalax.0104s0042, Kalax.0029s0118, Kalax.0080s0028, Kalax.0445s0041, Kalax.0943s0018, Kalax.0720s0005, Kalax.0785s0025, Kalax.1126s0002, Kalax.0002s0241, Kalax.0566s0013, Kalax.1606s0003,
Kalax.0860s0013, Kalax.0007s0191, Kalax.0563s0014, Kalax.0497s0010, Kalax.0264s0005, Kalax.0357s0007, Kalax.0808s0007, Kalax.0012s0204, Kalax.0703s0014, Kalax.0244s0019, Kalax.0625s0013, Kalax.1074s0013, Kalax.0078s0012, Kalax.0202s0039, Kalax.0085s0108, Kalax.0259s0024, Kalax.0010s0276, Kalax.0051s0011, Kalax.0768s0004, Kalax.0160s0044, Kalax.0364s0024, Kalax.0773s0024, Kalax.1007s0001, Kalax.0039s0111, Kalax.0008s0062,
Kalax.1042s0009, Kalax.0109s0030, Kalax.0437s0008, Kalax.0107s0025, Kalax.0467s0021, Kalax.0278s0030, Kalax.0437s0041, Kalax.0115s0089, Kalax.0336s0053, Kalax.0162s0052, Kalax.0012s0203, Kalax.0641s0013, Kalax.0137s0052, Kalax.0006s0062, Kalax.1147s0006, Kalax.0429s0021, Kalax.0164s0057, Kalax.0016s0114, Kalax.1234s0005, Kalax.0008s0158, Kalax.0112s0013, Kalax.0137s0075, Kalax.0047s0097, Kalax.0469s0010, Kalax.0802s0004,
Kalax.0118s0053, Kalax.0190s0037, Kalax.0229s0052, Kalax.0005s0222, Kalax.0505s0014, Kalax.0012s0243, Kalax.0223s0017, Kalax.1041s0010, Kalax.0337s0003, Kalax.0069s0025, Kalax.0085s0060, Kalax.0038s0171, Kalax.0048s0019, Kalax.0177s0047, Kalax.0785s0019, Kalax.0049s0150, Kalax.0889s0015, Kalax.0035s0048, Kalax.0866s0002, Kalax.0217s0010, Kalax.1137s0001, Kalax.0099s0082, Kalax.0364s0025, Kalax.0074s0039, Kalax.0096s0064,
Kalax.0128s0023, Kalax.0070s0031, Kalax.0487s0001, Kalax.0120s0058, Kalax.0270s0016, Kalax.1043s0011, Kalax.0109s0074, Kalax.0559s0030, Kalax.0051s0092, Kalax.0338s0025, Kalax.0177s0037, Kalax.0121s0042, Kalax.1019s0003, Kalax.0018s0146, Kalax.0036s0115, Kalax.0005s0226, Kalax.1031s0001, Kalax.0233s0041, Kalax.0505s0007, Kalax.0643s0026, Kalax.1670s0006, Kalax.0475s0022, Kalax.0018s0167, Kalax.0217s0009, Kalax.0445s0039,
Kalax.0360s0052, Kalax.0037s0011, Kalax.0413s0014, Kalax.0381s0024, Kalax.1182s0011, Kalax.0293s0007, Kalax.0660s0016, Kalax.0364s0038, Kalax.1194s0007, Kalax.0138s0054, Kalax.0564s0004, Kalax.1847s0003, Kalax.0054s0054, Kalax.0248s0017, Kalax.0318s0037, Kalax.0027s0087, Kalax.0969s0001, Kalax.0001s0150, Kalax.0336s0009, Kalax.0132s0090, Kalax.0328s0027, Kalax.0375s0032, Kalax.0450s0042, Kalax.0748s0012, Kalax.0011s0028,
Kalax.0005s0030, Kalax.0143s0059, Kalax.0028s0190, Kalax.0035s0114, Kalax.0329s0017, Kalax.0714s0003, Kalax.0051s0032, Kalax.0022s0153, Kalax.0460s0026, Kalax.0032s0025, Kalax.0683s0006, Kalax.0706s0011, Kalax.0118s0086, Kalax.0032s0155, Kalax.0618s0019, Kalax.1201s0001, Kalax.0239s0057, Kalax.0375s0039, Kalax.0385s0040, Kalax.0188s0005, Kalax.0574s0011, Kalax.0973s0004, Kalax.0465s0019, Kalax.0057s0068, Kalax.0552s0027,
Kalax.0132s0044, Kalax.0427s0022, Kalax.0179s0056, Kalax.0182s0077, Kalax.0048s0031, Kalax.0195s0001, Kalax.0057s0015, Kalax.0547s0015, Kalax.0013s0226, Kalax.0041s0142, Kalax.0116s0066, Kalax.0391s0028, Kalax.0042s0077, Kalax.0034s0150, Kalax.0501s0019, Kalax.0132s0037, Kalax.0409s0037, Kalax.1124s0008, Kalax.0215s0008, Kalax.0710s0025, Kalax.0265s0012, Kalax.0347s0041, Kalax.0645s0013, Kalax.0465s0005, Kalax.0726s0009,
Kalax.0878s0012, Kalax.0539s0019, Kalax.0036s0116, Kalax.0121s0015, Kalax.0002s0333, Kalax.1078s0004, Kalax.0105s0003, Kalax.1485s0001, Kalax.0391s0034, Kalax.0195s0054, Kalax.0367s0014, Kalax.0293s0017, Kalax.0074s0004, Kalax.0125s0020, Kalax.0596s0031, Kalax.0086s0091, Kalax.0158s0037, Kalax.0036s0160, Kalax.0038s0015, Kalax.0024s0098, Kalax.0117s0038, Kalax.0085s0100, Kalax.0055s0055, Kalax.0376s0017, Kalax.1681s0003,
Kalax.0397s0002, Kalax.0013s0188, Kalax.0017s0158, Kalax.0141s0051, Kalax.0001s0132, Kalax.0104s0046, Kalax.0907s0013, Kalax.0756s0012, Kalax.0332s0031, Kalax.0858s0005, Kalax.0324s0004, Kalax.0025s0115, Kalax.0098s0011, Kalax.0283s0054, Kalax.0109s0029, Kalax.0004s0213, Kalax.0393s0009, Kalax.0006s0211, Kalax.0535s0013, Kalax.0035s0125, Kalax.0326s0014, Kalax.0092s0055, Kalax.0544s0019, Kalax.0020s0151, Kalax.0704s0020,
Kalax.0224s0005, Kalax.1556s0002, Kalax.0005s0021, Kalax.0092s0063, Kalax.1428s0003, Kalax.0058s0045, Kalax.0221s0021, Kalax.0493s0042, Kalax.0241s0053, Kalax.0014s0003, Kalax.0196s0040, Kalax.0001s0090, Kalax.0447s0021, Kalax.0542s0017, Kalax.0317s0018, Kalax.0517s0006, Kalax.1127s0005, Kalax.0033s0025, Kalax.0790s0003, Kalax.0643s0025, Kalax.0105s0078, Kalax.0012s0145, Kalax.0132s0015, Kalax.0136s0025, Kalax.0005s0104,
Kalax.0497s0027, Kalax.0092s0060, Kalax.0236s0029, Kalax.0113s0009, Kalax.0425s0030, Kalax.0361s0038, Kalax.0481s0017, Kalax.0011s0213, Kalax.0822s0007, Kalax.0082s0033, Kalax.0390s0014, Kalax.1595s0001, Kalax.0027s0161, Kalax.1204s0005, Kalax.0204s0082, Kalax.0900s0001, Kalax.0329s0051, Kalax.0792s0008, Kalax.0042s0014, Kalax.0075s0045, Kalax.0003s0117, Kalax.0299s0016, Kalax.1164s0004, Kalax.0064s0113, Kalax.0617s0019,
Kalax.0115s0059, Kalax.0136s0010, Kalax.0765s0016, Kalax.0036s0122, Kalax.0050s0027, Kalax.0059s0061, Kalax.0847s0003, Kalax.0782s0010, Kalax.0209s0032, Kalax.0148s0013, Kalax.0041s0125, Kalax.0014s0103, Kalax.0195s0028, Kalax.0089s0043, Kalax.0259s0036, Kalax.0394s0040, Kalax.0614s0008, Kalax.0061s0048, Kalax.0481s0030, Kalax.0522s0012, Kalax.0031s0004, Kalax.0018s0093, Kalax.0225s0014, Kalax.0293s0030, Kalax.0517s0004,
Kalax.0477s0003, Kalax.0194s0043, Kalax.0124s0042, Kalax.0419s0010, Kalax.0176s0017, Kalax.0082s0049, Kalax.0346s0006, Kalax.0180s0004, Kalax.0324s0005, Kalax.1001s0015, Kalax.1377s0001, Kalax.0012s0247, Kalax.0692s0007, Kalax.0704s0005, Kalax.1709s0001, Kalax.0026s0108, Kalax.0510s0008, Kalax.0122s0007, Kalax.0010s0107, Kalax.0045s0063, Kalax.1260s0005, Kalax.1275s0007, Kalax.0240s0017, Kalax.0025s0131, Kalax.0183s0022,
Kalax.0109s0025, Kalax.0025s0093, Kalax.1244s0005, Kalax.1331s0002, Kalax.0205s0084, Kalax.0773s0031, Kalax.0191s0036, Kalax.0204s0032, Kalax.0042s0106, Kalax.0277s0063, Kalax.0070s0074, Kalax.0020s0133, Kalax.0078s0090, Kalax.0516s0021, Kalax.0964s0002, Kalax.0618s0018, Kalax.1438s0003, Kalax.0064s0031, Kalax.1194s0010, Kalax.0002s0060, Kalax.0090s0061, Kalax.0266s0045, Kalax.0291s0019, Kalax.0211s0004, Kalax.0300s0007,
Kalax.0327s0017, Kalax.0579s0026, Kalax.0169s0017, Kalax.0347s0046, Kalax.0166s0045, Kalax.0874s0012, Kalax.0263s0051, Kalax.0294s0021, Kalax.0034s0128, Kalax.0012s0186, Kalax.0011s0110, Kalax.0584s0011, Kalax.1221s0005, Kalax.0238s0071, Kalax.0816s0003, Kalax.0009s0030, Kalax.0053s0127, Kalax.0273s0049, Kalax.0994s0003, Kalax.0544s0004, Kalax.0747s0024, Kalax.0102s0040, Kalax.0433s0023, Kalax.0017s0029, Kalax.0995s0010,
Kalax.0089s0031, Kalax.0133s0017, Kalax.0099s0070, Kalax.0569s0012, Kalax.0001s0146, Kalax.0607s0015, Kalax.0248s0008, Kalax.0450s0022, Kalax.0135s0033, Kalax.0015s0139, Kalax.0038s0120, Kalax.0629s0012, Kalax.0387s0053, Kalax.0025s0102, Kalax.0066s0022, Kalax.0023s0070, Kalax.0702s0015, Kalax.0024s0133, Kalax.0461s0001, Kalax.0329s0019, Kalax.0160s0019, Kalax.0730s0011, Kalax.0057s0051, Kalax.0874s0006, Kalax.0397s0018,
Kalax.0250s0040, Kalax.0875s0008, Kalax.0820s0010, Kalax.0688s0016, Kalax.1142s0008, Kalax.0064s0057, Kalax.0033s0108, Kalax.1671s0002, Kalax.0006s0278, Kalax.0293s0005, Kalax.1103s0010, Kalax.1006s0003, Kalax.0110s0091, Kalax.0822s0003, Kalax.1211s0005, Kalax.0002s0081, Kalax.0670s0018, Kalax.1179s0008, Kalax.0112s0030, Kalax.0241s0035, Kalax.0031s0047, Kalax.0064s0102, Kalax.0113s0031, Kalax.0315s0034, Kalax.0148s0010,
Kalax.0130s0062, Kalax.0104s0052, Kalax.0006s0156, Kalax.1303s0004, Kalax.0380s0025, Kalax.0931s0005, Kalax.0168s0070, Kalax.0279s0008, Kalax.0726s0002, Kalax.0660s0018, Kalax.1091s0010, Kalax.0216s0050, Kalax.0023s0082, Kalax.0263s0008, Kalax.0597s0004, Kalax.0024s0026, Kalax.0117s0060, Kalax.0742s0010, Kalax.0572s0021, Kalax.0973s0005, Kalax.0199s0058, Kalax.0298s0019, Kalax.0017s0055, Kalax.0494s0011, Kalax.0442s0003,
Kalax.0058s0068, Kalax.0196s0004, Kalax.0152s0076, Kalax.0603s0015, Kalax.0255s0026, Kalax.0444s0023, Kalax.0205s0008, Kalax.0368s0039, Kalax.0631s0006, Kalax.0423s0018, Kalax.1461s0002, Kalax.0163s0007, Kalax.0281s0012, Kalax.0114s0046, Kalax.0130s0057, Kalax.0159s0039, Kalax.0024s0016, Kalax.0145s0003, Kalax.0452s0016, Kalax.0233s0034, Kalax.0151s0051, Kalax.0005s0148, Kalax.0119s0023, Kalax.0952s0004, Kalax.1005s0009,
Kalax.0683s0012, Kalax.0739s0013, Kalax.0045s0054, Kalax.0234s0009, Kalax.0008s0021, Kalax.0216s0034, Kalax.0099s0078, Kalax.0399s0046, Kalax.0216s0023, Kalax.0672s0005, Kalax.0542s0018, Kalax.0006s0011, Kalax.0362s0015, Kalax.1145s0004, Kalax.0822s0010, Kalax.0400s0009, Kalax.0403s0030, Kalax.0399s0022, Kalax.1330s0001, Kalax.0377s0039, Kalax.0322s0021, Kalax.0023s0078, Kalax.0526s0014, Kalax.0105s0054, Kalax.0148s0049,
Kalax.0146s0055, Kalax.0164s0065, Kalax.0598s0013, Kalax.0940s0007, Kalax.0039s0148, Kalax.0478s0022, Kalax.0005s0093, Kalax.0720s0022, Kalax.0741s0004, Kalax.1193s0008, Kalax.1298s0001, Kalax.0634s0001, Kalax.0189s0068, Kalax.0162s0060, Kalax.0035s0097, Kalax.0185s0044, Kalax.0035s0042, Kalax.0425s0035, Kalax.0354s0008, Kalax.0756s0004, Kalax.0157s0017, Kalax.0409s0038, Kalax.0015s0156, Kalax.0091s0049, Kalax.0273s0012,
Kalax.0037s0060, Kalax.0011s0042, Kalax.0442s0033, Kalax.0061s0041, Kalax.0001s0151, Kalax.0128s0063, Kalax.2068s0002, Kalax.0087s0066, Kalax.1403s0003, Kalax.1176s0008, Kalax.1095s0005, Kalax.0009s0061, Kalax.0192s0023, Kalax.0580s0005, Kalax.0040s0078, Kalax.0351s0054, Kalax.0413s0017, Kalax.0015s0190, Kalax.0385s0024, Kalax.0822s0014, Kalax.0304s0036, Kalax.0213s0009, Kalax.0809s0013, Kalax.0018s0024, Kalax.0001s0189,
Kalax.0014s0100, Kalax.0391s0029, Kalax.1074s0009, Kalax.0248s0009, Kalax.0112s0031, Kalax.0027s0028, Kalax.0296s0046, Kalax.0435s0004, Kalax.0372s0036, Kalax.0036s0084, Kalax.0241s0046, Kalax.0029s0016, Kalax.0577s0015, Kalax.0029s0138, Kalax.0339s0003, Kalax.0131s0014, Kalax.0350s0023, Kalax.0031s0119, Kalax.0298s0059, Kalax.0944s0008, Kalax.0169s0026, Kalax.0434s0037, Kalax.0016s0002, Kalax.0303s0008, Kalax.0032s0067,
Kalax.0415s0004, Kalax.0054s0029, Kalax.0293s0022, Kalax.0018s0076, Kalax.0065s0063, Kalax.0568s0035, Kalax.0034s0193, Kalax.0718s0006, Kalax.0960s0007, Kalax.1332s0004, Kalax.0291s0005, Kalax.0205s0011, Kalax.0048s0053, Kalax.0054s0030, Kalax.0857s0004, Kalax.0091s0082, Kalax.0693s0002, Kalax.0067s0044, Kalax.1268s0001, Kalax.0662s0007, Kalax.1182s0013, Kalax.0043s0087, Kalax.0224s0008, Kalax.1074s0010, Kalax.0330s0038,
Kalax.0608s0020, Kalax.0319s0029, Kalax.0738s0016, Kalax.0134s0043, Kalax.1459s0004, Kalax.0907s0002, Kalax.0042s0127, Kalax.0555s0030, Kalax.0500s0006, Kalax.0061s0067, Kalax.0320s0024, Kalax.0029s0087, Kalax.0302s0014, Kalax.0162s0105, Kalax.0680s0016, Kalax.0187s0015, Kalax.0005s0077, Kalax.0286s0015, Kalax.0451s0045, Kalax.0003s0150, Kalax.0053s0077, Kalax.0239s0068, Kalax.0405s0022, Kalax.1298s0005, Kalax.0172s0009,
Kalax.0328s0048, Kalax.0781s0006, Kalax.0146s0003, Kalax.0115s0016, Kalax.0273s0003, Kalax.0052s0009, Kalax.0002s0289, Kalax.0285s0020, Kalax.0965s0001, Kalax.0650s0002, Kalax.0197s0052, Kalax.0117s0034, Kalax.0012s0183, Kalax.0066s0018, Kalax.0046s0023, Kalax.0776s0015, Kalax.2189s0001, Kalax.0432s0031, Kalax.0435s0008, Kalax.0516s0008, Kalax.0772s0011, Kalax.0381s0001, Kalax.0076s0006, Kalax.0318s0036, Kalax.0868s0022,
Kalax.0024s0134, Kalax.0121s0023, Kalax.0003s0003, Kalax.0220s0030, Kalax.0392s0017, Kalax.0223s0018, Kalax.0043s0016, Kalax.0549s0014, Kalax.0030s0105, Kalax.0297s0047, Kalax.0695s0002, Kalax.0064s0010, Kalax.0193s0063, Kalax.0710s0022, Kalax.0017s0043, Kalax.1263s0008, Kalax.0003s0235, Kalax.0006s0047, Kalax.0006s0140, Kalax.1182s0010, Kalax.0031s0097, Kalax.0267s0006, Kalax.0110s0018, Kalax.0196s0100, Kalax.0298s0023,
Kalax.1295s0005, Kalax.0210s0059, Kalax.0072s0011, Kalax.0140s0092, Kalax.0158s0070, Kalax.0852s0011, Kalax.1208s0002, Kalax.0292s0040, Kalax.0067s0089, Kalax.0076s0081, Kalax.0510s0019, Kalax.1354s0002, Kalax.0402s0024, Kalax.0300s0031, Kalax.0365s0023, Kalax.0024s0061, Kalax.0022s0134, Kalax.0492s0025, Kalax.0520s0008, Kalax.0020s0187, Kalax.0861s0016, Kalax.0176s0044, Kalax.0006s0242, Kalax.0442s0043, Kalax.0441s0023,
Kalax.0051s0089, Kalax.0052s0024, Kalax.0103s0042, Kalax.0145s0040, Kalax.1032s0004, Kalax.0846s0008, Kalax.1139s0006, Kalax.0159s0021, Kalax.0357s0006, Kalax.0085s0098, Kalax.0528s0002, Kalax.0036s0112, Kalax.0739s0012, Kalax.0211s0051, Kalax.0237s0030, Kalax.0149s0007, Kalax.0535s0028, Kalax.0140s0069, Kalax.0023s0072, Kalax.0055s0022, Kalax.0115s0107, Kalax.1471s0002, Kalax.0129s0055, Kalax.0330s0014, Kalax.1868s0002,
Kalax.0427s0026, Kalax.0225s0062, Kalax.0222s0025, Kalax.0254s0009, Kalax.0295s0025, Kalax.0316s0018, Kalax.0361s0013, Kalax.0011s0181, Kalax.0295s0003, Kalax.0055s0110, Kalax.0516s0006, Kalax.0164s0092, Kalax.0051s0061, Kalax.0653s0010, Kalax.0225s0068, Kalax.1821s0001, Kalax.0241s0062, Kalax.0042s0153, Kalax.0112s0037, Kalax.0181s0068, Kalax.0502s0007, Kalax.0077s0084, Kalax.0037s0122, Kalax.0732s0003, Kalax.0036s0062,
Kalax.0054s0002, Kalax.0006s0138, Kalax.0007s0089, Kalax.0182s0038, Kalax.0098s0035, Kalax.0106s0047, Kalax.0126s0055, Kalax.0005s0074, Kalax.0660s0015, Kalax.0162s0042, Kalax.0574s0020, Kalax.1376s0002, Kalax.0022s0193, Kalax.0467s0019, Kalax.0289s0051, Kalax.0502s0030, Kalax.0725s0004, Kalax.0182s0008, Kalax.0008s0031, Kalax.1589s0002, Kalax.0387s0039, Kalax.0225s0040, Kalax.0350s0022, Kalax.0021s0046, Kalax.0610s0034,
Kalax.0374s0023, Kalax.0034s0158, Kalax.0026s0058, Kalax.0016s0001, Kalax.0183s0062, Kalax.0893s0004, Kalax.0322s0026, Kalax.0024s0007, Kalax.1191s0004, Kalax.0852s0012, Kalax.0162s0009, Kalax.0026s0013, Kalax.1113s0003, Kalax.0788s0003, Kalax.0262s0020, Kalax.0003s0124, Kalax.0008s0108, Kalax.0287s0011, Kalax.0133s0025, Kalax.0045s0117, Kalax.0045s0148, Kalax.0166s0052, Kalax.1864s0001, Kalax.0013s0152, Kalax.0132s0025,
Kalax.0905s0007, Kalax.0231s0029, Kalax.0846s0016, Kalax.0053s0031, Kalax.0010s0023, Kalax.0479s0003, Kalax.0385s0046, Kalax.0040s0080, Kalax.0812s0014, Kalax.0928s0020, Kalax.0033s0098, Kalax.0001s0082, Kalax.0833s0007, Kalax.0215s0050, Kalax.0575s0011, Kalax.0140s0053, Kalax.0415s0010, Kalax.0006s0223, Kalax.0034s0037, Kalax.0418s0043, Kalax.0172s0025, Kalax.0031s0062, Kalax.0120s0042, Kalax.0366s0028, Kalax.0283s0053,
Kalax.0085s0030, Kalax.0263s0010, Kalax.0592s0005, Kalax.0101s0046, Kalax.0601s0014, Kalax.0006s0259, Kalax.0147s0042, Kalax.1215s0002, Kalax.0028s0089, Kalax.0468s0008, Kalax.0555s0027, Kalax.0680s0015, Kalax.0261s0036, Kalax.0137s0020, Kalax.0024s0164, Kalax.0858s0002, Kalax.0110s0017, Kalax.0139s0013, Kalax.0099s0053, Kalax.0778s0010, Kalax.0015s0166, Kalax.0067s0038, Kalax.0407s0030, Kalax.0407s0025, Kalax.0170s0002,
Kalax.0871s0005, Kalax.0342s0026, Kalax.0294s0008, Kalax.0079s0021, Kalax.0028s0141, Kalax.0575s0024, Kalax.0492s0044, Kalax.0204s0056, Kalax.0241s0045, Kalax.0124s0030, Kalax.0106s0067, Kalax.0185s0024, Kalax.0012s0026, Kalax.0028s0048, Kalax.0006s0010, Kalax.1092s0006, Kalax.0383s0004, Kalax.0092s0034, Kalax.1180s0008, Kalax.0831s0014, Kalax.0043s0068, Kalax.0136s0125, Kalax.0238s0016, Kalax.0099s0075, Kalax.0451s0029,
Kalax.1205s0003, Kalax.0016s0122, Kalax.0540s0008, Kalax.0263s0001, Kalax.0065s0086, Kalax.1399s0007, Kalax.2221s0001, Kalax.0152s0094, Kalax.0021s0068, Kalax.0322s0061, Kalax.0031s0117, Kalax.0161s0044, Kalax.0156s0044, Kalax.0782s0001, Kalax.0042s0007, Kalax.1193s0007, Kalax.0138s0011, Kalax.0063s0012, Kalax.0275s0054, Kalax.0146s0068, Kalax.0778s0006, Kalax.0035s0036, Kalax.0870s0017, Kalax.0070s0012, Kalax.0407s0010,
Kalax.0558s0014, Kalax.0147s0059, Kalax.0363s0027, Kalax.0034s0114, Kalax.0755s0010, Kalax.0026s0146, Kalax.0026s0061, Kalax.0028s0051, Kalax.0451s0060, Kalax.0634s0007, Kalax.0007s0092, Kalax.0170s0029, Kalax.0285s0023, Kalax.0065s0064, Kalax.0031s0010, Kalax.0205s0035, Kalax.0169s0018, Kalax.0568s0017, Kalax.0006s0026, Kalax.0177s0033, Kalax.0015s0132, Kalax.0205s0048, Kalax.0765s0010, Kalax.0115s0094, Kalax.0136s0085,
Kalax.0414s0031, Kalax.1437s0002, Kalax.0451s0035, Kalax.0017s0127, Kalax.0689s0011, Kalax.0174s0048, Kalax.0595s0012, Kalax.0280s0042, Kalax.0818s0010, Kalax.0111s0045, Kalax.0080s0012, Kalax.0868s0006, Kalax.0001s0260, Kalax.0009s0261, Kalax.1529s0003, Kalax.0759s0003, Kalax.0042s0110, Kalax.1148s0005, Kalax.0177s0067, Kalax.0232s0037, Kalax.0063s0075, Kalax.0016s0232, Kalax.0020s0047, Kalax.0604s0006, Kalax.0653s0024,
Kalax.0457s0002, Kalax.0735s0008, Kalax.0027s0049, Kalax.0172s0062, Kalax.0930s0007, Kalax.0015s0076, Kalax.1343s0001, Kalax.0682s0003, Kalax.1378s0001, Kalax.0089s0095, Kalax.0022s0009, Kalax.0545s0020, Kalax.0181s0063, Kalax.0572s0023, Kalax.0300s0038, Kalax.0224s0036, Kalax.0090s0028, Kalax.1176s0004, Kalax.0002s0308, Kalax.0013s0127, Kalax.0011s0139, Kalax.0030s0102, Kalax.0051s0075, Kalax.0029s0096, Kalax.0065s0116,
Kalax.0476s0036, Kalax.0127s0063, Kalax.0016s0024, Kalax.0058s0112, Kalax.0232s0036, Kalax.0052s0113, Kalax.0441s0015, Kalax.0285s0040, Kalax.0385s0015, Kalax.0017s0092, Kalax.0064s0036, Kalax.0013s0092, Kalax.0445s0051, Kalax.0191s0004, Kalax.0450s0043, Kalax.0794s0009, Kalax.0172s0018, Kalax.0027s0016, Kalax.0436s0013, Kalax.0047s0001, Kalax.0216s0041, Kalax.0291s0012, Kalax.0555s0029, Kalax.0003s0266, Kalax.0961s0002,
Kalax.0056s0083, Kalax.0391s0022, Kalax.0249s0009, Kalax.0125s0060, Kalax.0381s0020, Kalax.0521s0010, Kalax.0079s0017, Kalax.0354s0010, Kalax.0733s0017, Kalax.0073s0016, Kalax.0013s0079, Kalax.0262s0007, Kalax.0377s0055, Kalax.0275s0019, Kalax.0092s0026, Kalax.0004s0048, Kalax.0018s0173, Kalax.0007s0030, Kalax.0610s0018, Kalax.0760s0010, Kalax.0010s0147, Kalax.0210s0010, Kalax.1968s0001, Kalax.0052s0097, Kalax.0038s0147,
Kalax.0767s0022, Kalax.0231s0001, Kalax.0013s0076, Kalax.0050s0077, Kalax.0457s0040, Kalax.0204s0063, Kalax.1019s0002, Kalax.0230s0036, Kalax.0154s0018, Kalax.0352s0022, Kalax.0093s0021, Kalax.0048s0024, Kalax.1002s0008, Kalax.0513s0001, Kalax.0005s0083, Kalax.0641s0008, Kalax.0342s0035, Kalax.0091s0022, Kalax.0274s0028, Kalax.0256s0027, Kalax.1005s0010, Kalax.0720s0007, Kalax.1396s0001, Kalax.0035s0091, Kalax.0180s0058,
Kalax.0833s0013, Kalax.0452s0031, Kalax.0222s0017, Kalax.0348s0039, Kalax.0190s0054, Kalax.1128s0001, Kalax.0596s0005, Kalax.0006s0238, Kalax.0499s0008, Kalax.0086s0040, Kalax.0579s0019, Kalax.0195s0004, Kalax.0201s0043, Kalax.0896s0012, Kalax.1706s0001, Kalax.0530s0015, Kalax.0039s0150, Kalax.0190s0026, Kalax.0009s0055, Kalax.0146s0017, Kalax.0684s0010, Kalax.0049s0088, Kalax.0371s0055, Kalax.0941s0004, Kalax.0152s0011,
Kalax.0429s0011, Kalax.0833s0009, Kalax.0256s0050, Kalax.0395s0017, Kalax.0279s0045, Kalax.0072s0051, Kalax.1087s0007, Kalax.0167s0054, Kalax.0400s0023, Kalax.0228s0007, Kalax.0132s0001, Kalax.0112s0095, Kalax.0015s0110, Kalax.1491s0004, Kalax.0056s0024, Kalax.0086s0078, Kalax.0857s0016, Kalax.0895s0005, Kalax.0163s0027, Kalax.1335s0002, Kalax.0421s0046, Kalax.0943s0012, Kalax.0249s0006, Kalax.0228s0037, Kalax.0286s0040,
Kalax.0070s0070, Kalax.0965s0003, Kalax.0011s0089, Kalax.1454s0001, Kalax.0086s0038, Kalax.0002s0243, Kalax.0019s0154, Kalax.0404s0015, Kalax.0013s0100, Kalax.0373s0032, Kalax.0409s0036, Kalax.0056s0144, Kalax.0005s0280, Kalax.0870s0004, Kalax.1083s0007, Kalax.0645s0015, Kalax.1224s0003, Kalax.0114s0076, Kalax.0279s0003, Kalax.0088s0097, Kalax.0144s0011, Kalax.0043s0125, Kalax.0248s0050, Kalax.0161s0041, Kalax.0977s0013,
Kalax.0945s0014, Kalax.0891s0009, Kalax.0370s0003, Kalax.0712s0004, Kalax.0409s0010, Kalax.0004s0059, Kalax.0246s0028, Kalax.1458s0003, Kalax.0087s0027, Kalax.0468s0027, Kalax.0134s0059, Kalax.0782s0002, Kalax.1191s0006, Kalax.0109s0099, Kalax.0016s0123, Kalax.0126s0033, Kalax.0237s0046, Kalax.0037s0049, Kalax.1184s0009, Kalax.0347s0049, Kalax.0818s0012, Kalax.0036s0071, Kalax.0178s0044, Kalax.0483s0022, Kalax.0922s0003,
Kalax.0047s0053, Kalax.0605s0011, Kalax.0330s0027, Kalax.0018s0061, Kalax.0157s0046, Kalax.0323s0019, Kalax.0099s0051, Kalax.0032s0062, Kalax.0009s0242, Kalax.0311s0040, Kalax.0732s0013, Kalax.0847s0005, Kalax.0082s0021, Kalax.0001s0183, Kalax.0708s0004, Kalax.0472s0015, Kalax.0004s0203, Kalax.0873s0023, Kalax.0032s0143, Kalax.0166s0007, Kalax.0001s0276, Kalax.0079s0069, Kalax.0007s0011, Kalax.0929s0002, Kalax.0700s0005
